Pathway: Ubiquinone and other terpenoid-quinone biosynthesis - Methanosarcina mangrovi
KEGG pathway mmaj00130
Organism: Methanosarcina mangrovi (Prokaryotes > Archaea > Methanobacteriota > Methanosarcina)
Derived from the reference map by orthology, which does not show that the pathway is active here.
Only part of this genome's gene assignments is listed here.
Class: Metabolism > Metabolism of cofactors and vitamins

## Reactions
Phylloquinone => Phylloquinol. Phylloquinone + NADH + H+ <=> Phylloquinol + NAD+ (R03816, EC 1.6.5.2). Catalysed by NAD(P)H dehydrogenase (quinone): wrbA (ACSAZL_14865).
Menaquinone => Menaquinol. Menaquinone + H+ + NADH <=> Menaquinol + NAD+ (R02964, EC 1.6.5.2). Catalysed by NAD(P)H dehydrogenase (quinone): wrbA.
